PpGpp biosynthesis in Pseudomonas batumici

Class: Purine metabolism. Proteins placed by automatic annotation (unreviewed entries).

Sub-pathway: ppGpp from GDP
Step 1 of 1: guanosine-3',5'-bis(diphosphate) 3'-diphosphatase (EC 3.1.7.2). Genes: UCMB321_5383 (A0A0C2I285)
  guanosine 3',5'-bis(diphosphate) + H2O = GDP + diphosphate + H(+) [RHEA:14253]
